A KEGG organism pathway
Organism: Moraxella bovoculi (Prokaryotes > Bacteria > other Gammaproteobacteria > Moraxella)
Projected from a reference pathway through KEGG orthologs, so not all of it need apply to this organism.

## Reaction sequence 1 (genes listed for only part of it)
Step 1: Palmitoyl-CoA => trans-Hexadec-2-enoyl-CoA. Reaction R01279. No gene is listed for this step.
Step 2: trans-Hexadec-2-enoyl-CoA <=> (S)-3-Hydroxyhexadecanoyl-CoA. (S)-3-Hydroxyhexadecanoyl-CoA <=> trans-Hexadec-2-enoyl-CoA + H2O (R04738, EC 4.2.1.17). Catalysed by 3-hydroxyacyl-CoA dehydrogenase / enoyl-CoA hydratase / 3-hydroxybutyryl-CoA epimerase / enoyl-CoA isomerase: fadB (AAX09_00425).
Step 3: (S)-3-Hydroxyhexadecanoyl-CoA <=> 3-Oxopalmitoyl-CoA. (S)-3-Hydroxyhexadecanoyl-CoA + NAD+ <=> 3-Oxopalmitoyl-CoA + NADH + H+ (R04737, EC 1.1.1.35). Catalysed by 3-hydroxyacyl-CoA dehydrogenase / enoyl-CoA hydratase / 3-hydroxybutyryl-CoA epimerase / enoyl-CoA isomerase: fadB.
Step 4: 3-Oxopalmitoyl-CoA <=> Tetradecanoyl-CoA + Acetyl-CoA. Tetradecanoyl-CoA + Acetyl-CoA <=> CoA + 3-Oxopalmitoyl-CoA (R03991, EC 2.3.1.16). Catalysed by acetyl-CoA acyltransferase: fadA (AAX09_00430).
Step 5: Tetradecanoyl-CoA => trans-Tetradec-2-enoyl-CoA. Reaction R03990. No gene is listed for this step.
Step 6: trans-Tetradec-2-enoyl-CoA <=> (S)-3-Hydroxytetradecanoyl-CoA. (S)-3-Hydroxytetradecanoyl-CoA <=> trans-Tetradec-2-enoyl-CoA + H2O (R04740, EC 4.2.1.17). Catalysed by 3-hydroxyacyl-CoA dehydrogenase / enoyl-CoA hydratase / 3-hydroxybutyryl-CoA epimerase / enoyl-CoA isomerase: fadB.
Step 7: (S)-3-Hydroxytetradecanoyl-CoA <=> 3-Oxotetradecanoyl-CoA. (S)-3-Hydroxytetradecanoyl-CoA + NAD+ <=> 3-Oxotetradecanoyl-CoA + NADH (R04739, EC 1.1.1.35). Catalysed by 3-hydroxyacyl-CoA dehydrogenase / enoyl-CoA hydratase / 3-hydroxybutyryl-CoA epimerase / enoyl-CoA isomerase: fadB.
Step 8: 3-Oxotetradecanoyl-CoA <=> Lauroyl-CoA + Acetyl-CoA. Lauroyl-CoA + Acetyl-CoA <=> CoA + 3-Oxotetradecanoyl-CoA (R03858, EC 2.3.1.16). Catalysed by acetyl-CoA acyltransferase: fadA.
Step 9: Lauroyl-CoA => 2-trans-Dodecenoyl-CoA. Reaction R03857. No gene is listed for this step.
Step 10: 2-trans-Dodecenoyl-CoA <=> (S)-3-Hydroxydodecanoyl-CoA. (S)-3-Hydroxydodecanoyl-CoA <=> 2-trans-Dodecenoyl-CoA + H2O (R04170, EC 4.2.1.17). Catalysed by 3-hydroxyacyl-CoA dehydrogenase / enoyl-CoA hydratase / 3-hydroxybutyryl-CoA epimerase / enoyl-CoA isomerase: fadB.
Step 11: (S)-3-Hydroxydodecanoyl-CoA <=> 3-Oxododecanoyl-CoA. (S)-3-Hydroxydodecanoyl-CoA + NAD+ <=> 3-Oxododecanoyl-CoA + NADH + H+ (R04741, EC 1.1.1.35). Catalysed by 3-hydroxyacyl-CoA dehydrogenase / enoyl-CoA hydratase / 3-hydroxybutyryl-CoA epimerase / enoyl-CoA isomerase: fadB.
Step 12: 3-Oxododecanoyl-CoA <=> Decanoyl-CoA + Acetyl-CoA. Decanoyl-CoA + Acetyl-CoA <=> CoA + 3-Oxododecanoyl-CoA (R04742, EC 2.3.1.16). Catalysed by acetyl-CoA acyltransferase: fadA.
Step 13: Decanoyl-CoA => trans-Dec-2-enoyl-CoA. Reaction R04754. No gene is listed for this step.
Step 14: trans-Dec-2-enoyl-CoA <=> (S)-Hydroxydecanoyl-CoA. (S)-Hydroxydecanoyl-CoA <=> trans-Dec-2-enoyl-CoA + H2O (R04744, EC 4.2.1.17). Catalysed by 3-hydroxyacyl-CoA dehydrogenase / enoyl-CoA hydratase / 3-hydroxybutyryl-CoA epimerase / enoyl-CoA isomerase: fadB.
Step 15: (S)-Hydroxydecanoyl-CoA <=> 3-Oxodecanoyl-CoA. Reaction R04743. No gene is listed for this step.
Step 16: 3-Oxodecanoyl-CoA <=> Octanoyl-CoA + Acetyl-CoA. Octanoyl-CoA + Acetyl-CoA <=> CoA + 3-Oxodecanoyl-CoA (R03778, EC 2.3.1.16). Catalysed by acetyl-CoA acyltransferase: fadA.
Step 17: Octanoyl-CoA => trans-Oct-2-enoyl-CoA. Reaction R03777. No gene is listed for this step.
Step 18: trans-Oct-2-enoyl-CoA <=> (S)-3-Hydroxyoctanoyl-CoA. (S)-3-Hydroxyoctanoyl-CoA <=> trans-Oct-2-enoyl-CoA + H2O (R04746, EC 4.2.1.17). Catalysed by 3-hydroxyacyl-CoA dehydrogenase / enoyl-CoA hydratase / 3-hydroxybutyryl-CoA epimerase / enoyl-CoA isomerase: fadB.
Step 19: (S)-3-Hydroxyoctanoyl-CoA <=> 3-Oxooctanoyl-CoA. (S)-3-Hydroxyoctanoyl-CoA + NAD+ <=> 3-Oxooctanoyl-CoA + NADH + H+ (R04745, EC 1.1.1.35). Catalysed by 3-hydroxyacyl-CoA dehydrogenase / enoyl-CoA hydratase / 3-hydroxybutyryl-CoA epimerase / enoyl-CoA isomerase: fadB.
Step 20: 3-Oxooctanoyl-CoA <=> Hexanoyl-CoA + Acetyl-CoA. Hexanoyl-CoA + Acetyl-CoA <=> CoA + 3-Oxooctanoyl-CoA (R04747, EC 2.3.1.16). Catalysed by acetyl-CoA acyltransferase: fadA.
Step 21: Hexanoyl-CoA => trans-Hex-2-enoyl-CoA. Reaction R04751. No gene is listed for this step.
Step 22: trans-Hex-2-enoyl-CoA <=> (S)-Hydroxyhexanoyl-CoA. (S)-Hydroxyhexanoyl-CoA <=> trans-Hex-2-enoyl-CoA + H2O (R04749, EC 4.2.1.17). Catalysed by 3-hydroxyacyl-CoA dehydrogenase / enoyl-CoA hydratase / 3-hydroxybutyryl-CoA epimerase / enoyl-CoA isomerase: fadB.
Step 23: (S)-Hydroxyhexanoyl-CoA <=> 3-Oxohexanoyl-CoA. (S)-Hydroxyhexanoyl-CoA + NAD+ <=> 3-Oxohexanoyl-CoA + NADH + H+ (R04748, EC 1.1.1.35). Catalysed by 3-hydroxyacyl-CoA dehydrogenase / enoyl-CoA hydratase / 3-hydroxybutyryl-CoA epimerase / enoyl-CoA isomerase: fadB.
Step 24: 3-Oxohexanoyl-CoA <=> Butanoyl-CoA + Acetyl-CoA. Acetyl-CoA + Butanoyl-CoA <=> CoA + 3-Oxohexanoyl-CoA (R01177, EC 2.3.1.16, 2.3.1.9). Catalysed by acetyl-CoA C-acetyltransferase: AAX09_09235, AAX09_03255; acetyl-CoA acyltransferase: fadA.
Step 25: Butanoyl-CoA => Crotonoyl-CoA. Reaction R01175. No gene is listed for this step.
Step 26: Crotonoyl-CoA <=> (S)-3-Hydroxybutanoyl-CoA. (S)-3-Hydroxybutanoyl-CoA <=> Crotonoyl-CoA + H2O (R03026, EC 4.2.1.17). Catalysed by 3-hydroxyacyl-CoA dehydrogenase / enoyl-CoA hydratase / 3-hydroxybutyryl-CoA epimerase / enoyl-CoA isomerase: fadB.
Step 27: (S)-3-Hydroxybutanoyl-CoA <=> Acetoacetyl-CoA. (S)-3-Hydroxybutanoyl-CoA + NAD+ <=> Acetoacetyl-CoA + NADH + H+ (R01975, EC 1.1.1.35). Catalysed by 3-hydroxyacyl-CoA dehydrogenase / enoyl-CoA hydratase / 3-hydroxybutyryl-CoA epimerase / enoyl-CoA isomerase: fadB.
Step 28: Acetoacetyl-CoA <=> Acetyl-CoA. 2 Acetyl-CoA <=> CoA + Acetoacetyl-CoA (R00238, EC 2.3.1.16, 2.3.1.9). Catalysed by acetyl-CoA C-acetyltransferase: AAX09_09235, AAX09_03255; acetyl-CoA acyltransferase: fadA.

## Further reactions
* Hexadecanoic acid <=> Palmitoyl-CoA. ATP + Hexadecanoic acid + CoA <=> AMP + Palmitoyl-CoA + Diphosphate (R01280, EC 6.2.1.3). Catalysed by long-chain-fatty-acid---CoA ligase: AAX09_07060, AAX09_07065.
* (S)-3-Hydroxybutanoyl-CoA <=> (R)-3-Hydroxybutanoyl-CoA (R03276, EC 5.1.2.3). Catalysed by 3-hydroxyacyl-CoA dehydrogenase / enoyl-CoA hydratase / 3-hydroxybutyryl-CoA epimerase / enoyl-CoA isomerase: fadB.
* Glutaryl-CoA => Crotonoyl-CoA. Glutaryl-CoA + FAD <=> FADH2 + Crotonoyl-CoA + CO2 (R02487, EC 1.3.8.6). Catalysed by glutaryl-CoA dehydrogenase: AAX09_09665.
* cis,cis-3,6-Dodecadienoyl-CoA <=> trans,cis-Lauro-2,6-dienoyl-CoA (R04756, EC 5.3.3.8). Catalysed by 3-hydroxyacyl-CoA dehydrogenase / enoyl-CoA hydratase / 3-hydroxybutyryl-CoA epimerase / enoyl-CoA isomerase: fadB.
* Primary alcohol <=> Aldehyde. Primary alcohol + NAD+ <=> Aldehyde + NADH + H+ (R00623, EC 1.1.1.1). Catalysed by S-(hydroxymethyl)glutathione dehydrogenase / alcohol dehydrogenase: AAX09_05770; alcohol dehydrogenase, propanol-preferring: adhP (AAX09_08420).
* Oxidized rubredoxin => Reduced rubredoxin. 2 Reduced rubredoxin + NAD+ + H+ <=> 2 Oxidized rubredoxin + NADH (R02000, EC 1.18.1.1). Catalysed by rubredoxin---NAD+ reductase: AAX09_09510.

Name of this pathway: Fatty acid degradation - Moraxella bovoculi
KEGG pathway mbl00071
Class: Metabolism > Lipid metabolism

## Modules complete in this genome
* beta-Oxidation, acyl-CoA synthesis (M00086)
